A KEGG organism pathway
Organism: Alkalihalophilus pseudofirmus (Prokaryotes > Bacteria > Bacilli > Alkalihalophilus)
Genes are placed on KEGG's reference pathway by orthology. The organism may not use every step.

Reaction sequence 1:
1. 5-Phospho-alpha-D-ribose 1-diphosphate + L-Glutamine => 5-Phosphoribosylamine. 5-Phosphoribosylamine + Diphosphate + L-Glutamate <=> L-Glutamine + 5-Phospho-alpha-D-ribose 1-diphosphate + H2O (R01072, EC 2.4.2.14). Catalysed by amidophosphoribosyltransferase: purF (BpOF4_09680).
2. 5-Phosphoribosylamine => 5'-Phosphoribosylglycinamide. ATP + 5-Phosphoribosylamine + Glycine <=> ADP + Orthophosphate + 5'-Phosphoribosylglycinamide (R04144, EC 6.3.4.13). Catalysed by phosphoribosylamine---glycine ligase: purD (BpOF4_09700).
3. 5'-Phosphoribosylglycinamide => 5'-Phosphoribosyl-N-formylglycinamide. 10-Formyltetrahydrofolate + 5'-Phosphoribosylglycinamide <=> Tetrahydrofolate + 5'-Phosphoribosyl-N-formylglycinamide (R04325, EC 2.1.2.2). Catalysed by phosphoribosylglycinamide formyltransferase 1: purN (BpOF4_09690). Alternatively: Formate + ATP + 5'-Phosphoribosylglycinamide <=> ADP + Orthophosphate + 5'-Phosphoribosyl-N-formylglycinamide (R06974, EC 6.3.1.21). Catalysed by phosphoribosylglycinamide formyltransferase 2: purT (BpOF4_18400).
4. 5'-Phosphoribosyl-N-formylglycinamide => 2-(Formamido)-N1-(5'-phosphoribosyl)acetamidine. ATP + 5'-Phosphoribosyl-N-formylglycinamide + L-Glutamine + H2O <=> ADP + Orthophosphate + 2-(Formamido)-N1-(5'-phosphoribosyl)acetamidine + L-Glutamate (R04463, EC 6.3.5.3). Catalysed by phosphoribosylformylglycinamidine synthase subunit PurS: purS (BpOF4_09665); phosphoribosylformylglycinamidine synthase subunit PurQ / glutaminase: purQ (BpOF4_09670); phosphoribosylformylglycinamidine synthase subunit PurL: purL (BpOF4_09675).
5. 2-(Formamido)-N1-(5'-phosphoribosyl)acetamidine => Aminoimidazole ribotide. ATP + 2-(Formamido)-N1-(5'-phosphoribosyl)acetamidine <=> ADP + Orthophosphate + Aminoimidazole ribotide (R04208, EC 6.3.3.1). Catalysed by phosphoribosylformylglycinamidine cyclo-ligase: purM (BpOF4_09685).
6. Aminoimidazole ribotide => 5-Carboxyamino-1-(5-phospho-D-ribosyl)imidazole. ATP + Aminoimidazole ribotide + HCO3- <=> ADP + Orthophosphate + 5-Carboxyamino-1-(5-phospho-D-ribosyl)imidazole (R07404, EC 6.3.4.18). Catalysed by 5-(carboxyamino)imidazole ribonucleotide synthase: purK (BpOF4_09650).
7. 5-Carboxyamino-1-(5-phospho-D-ribosyl)imidazole <=> 1-(5-Phospho-D-ribosyl)-5-amino-4-imidazolecarboxylate (R07405, EC 5.4.99.18). Catalysed by 5-(carboxyamino)imidazole ribonucleotide mutase: purE (BpOF4_09645).
8. 1-(5-Phospho-D-ribosyl)-5-amino-4-imidazolecarboxylate <=> 1-(5'-Phosphoribosyl)-5-amino-4-(N-succinocarboxamide)-imidazole. ATP + 1-(5-Phospho-D-ribosyl)-5-amino-4-imidazolecarboxylate + L-Aspartate <=> ADP + Orthophosphate + 1-(5'-Phosphoribosyl)-5-amino-4-(N-succinocarboxamide)-imidazole (R04591, EC 6.3.2.6). Catalysed by phosphoribosylaminoimidazole-succinocarboxamide synthase: purC (BpOF4_09660).
9. 1-(5'-Phosphoribosyl)-5-amino-4-(N-succinocarboxamide)-imidazole <=> 1-(5'-Phosphoribosyl)-5-amino-4-imidazolecarboxamide. 1-(5'-Phosphoribosyl)-5-amino-4-(N-succinocarboxamide)-imidazole <=> Fumarate + 1-(5'-Phosphoribosyl)-5-amino-4-imidazolecarboxamide (R04559, EC 4.3.2.2). Catalysed by adenylosuccinate lyase: purB (BpOF4_09655).
10. 1-(5'-Phosphoribosyl)-5-amino-4-imidazolecarboxamide => 1-(5'-Phosphoribosyl)-5-formamido-4-imidazolecarboxamide. 10-Formyltetrahydrofolate + 1-(5'-Phosphoribosyl)-5-amino-4-imidazolecarboxamide <=> Tetrahydrofolate + 1-(5'-Phosphoribosyl)-5-formamido-4-imidazolecarboxamide (R04560, EC 2.1.2.3). Catalysed by phosphoribosylaminoimidazolecarboxamide formyltransferase / IMP cyclohydrolase: purH (BpOF4_09695).
11. 1-(5'-Phosphoribosyl)-5-formamido-4-imidazolecarboxamide <=> IMP. IMP + H2O <=> 1-(5'-Phosphoribosyl)-5-formamido-4-imidazolecarboxamide (R01127, EC 3.5.4.10). Catalysed by phosphoribosylaminoimidazolecarboxamide formyltransferase / IMP cyclohydrolase: purH.

Reaction sequence 2:
1. IMP => Xanthosine 5'-phosphate. IMP + NAD+ + H2O <=> Xanthosine 5'-phosphate + NADH + H+ (R01130, EC 1.1.1.205). Catalysed by IMP dehydrogenase: quaB (BpOF4_08000).
2. Xanthosine 5'-phosphate => GMP. ATP + Xanthosine 5'-phosphate + Ammonia <=> AMP + Diphosphate + GMP (R01230, EC 6.3.5.2). Catalysed by GMP synthase (glutamine-hydrolysing): guaA (BpOF4_09595). Alternatively: ATP + Xanthosine 5'-phosphate + L-Glutamine + H2O <=> AMP + Diphosphate + GMP + L-Glutamate (R01231, EC 6.3.5.2). Catalysed by GMP synthase (glutamine-hydrolysing): guaA.
3. GMP <=> GDP. ATP + GMP <=> ADP + GDP (R00332, EC 2.7.4.8). Catalysed by guanylate kinase: BpOF4_00460.
4. GDP <=> GTP. ATP + GDP <=> ADP + GTP (R00330, EC 2.7.4.6). Catalysed by nucleoside-diphosphate kinase: ndk (BpOF4_15425).

Reaction sequence 3:
1. IMP => N6-(1,2-Dicarboxyethyl)-AMP. GTP + IMP + L-Aspartate <=> GDP + Orthophosphate + N6-(1,2-Dicarboxyethyl)-AMP (R01135, EC 6.3.4.4). Catalysed by adenylosuccinate synthase: BpOF4_07835.
2. N6-(1,2-Dicarboxyethyl)-AMP => AMP. N6-(1,2-Dicarboxyethyl)-AMP <=> Fumarate + AMP (R01083, EC 4.3.2.2). Catalysed by adenylosuccinate lyase: purB.
3. AMP <=> ADP. ATP + AMP <=> 2 ADP (R00127, EC 2.7.4.3). Catalysed by adenylate kinase: adk (BpOF4_08655).
4. ADP <=> ATP. ATP + NDP <=> ADP + Nucleoside triphosphate (R00331, EC 2.7.4.6). Catalysed by nucleoside-diphosphate kinase: ndk.

Reaction sequence 4:
1. ADP => dADP. dADP + Thioredoxin disulfide + H2O <=> Thioredoxin + ADP (R02017, EC 1.17.4.1). Catalysed by ribonucleoside-diphosphate reductase alpha chain: nrdA (BpOF4_01645), nrdA (BpOF4_09830); ribonucleoside-diphosphate reductase beta chain: nrdB (BpOF4_09835).
2. dADP <=> dATP. ATP + dADP <=> ADP + dATP (R01137, EC 2.7.4.6). Catalysed by nucleoside-diphosphate kinase: ndk.
3. New starting compound: GDP => dGDP. dGDP + Thioredoxin disulfide + H2O <=> GDP + Thioredoxin (R02019, EC 1.17.4.1). Catalysed by ribonucleoside-diphosphate reductase alpha chain: nrdA; ribonucleoside-diphosphate reductase beta chain: nrdB.
4. dGDP <=> dGTP. ATP + dGDP <=> ADP + dGTP (R01857, EC 2.7.4.6). Catalysed by nucleoside-diphosphate kinase: ndk.
5. New starting compound: CDP => dCDP. dCDP + Thioredoxin disulfide + H2O <=> Thioredoxin + CDP (R02024, EC 1.17.4.1). Catalysed by ribonucleoside-diphosphate reductase alpha chain: nrdA; ribonucleoside-diphosphate reductase beta chain: nrdB.
6. dCDP => dCTP. ATP + dCDP <=> ADP + dCTP (R02326, EC 2.7.4.6). Catalysed by nucleoside-diphosphate kinase: ndk.
7. New starting compound: UDP => dUDP. dUDP + Thioredoxin disulfide + H2O <=> Thioredoxin + UDP (R02018, EC 1.17.4.1). Catalysed by ribonucleoside-diphosphate reductase alpha chain: nrdA; ribonucleoside-diphosphate reductase beta chain: nrdB.
8. dUDP => dUTP. ATP + dUDP <=> ADP + dUTP (R02331, EC 2.7.4.6). Catalysed by nucleoside-diphosphate kinase: ndk.

Reaction sequence 5 (genes listed for only part of it):
1. AMP => IMP. Reaction R00181. No gene is listed for this step.
2. IMP => Inosine. IMP + H2O <=> Inosine + Orthophosphate (R01126, EC 3.1.3.5). Catalysed by 5'-nucleotidase: yunD (BpOF4_05020); 2',3'-cyclic-nucleotide 2'-phosphodiesterase / 3'-nucleotidase / 5'-nucleotidase: BpOF4_05925; 5'-nucleotidase / UDP-sugar diphosphatase: BpOF4_05935, ushA (BpOF4_16655).
3. From the substrate of step 1: AMP => Adenosine. AMP + H2O <=> Adenosine + Orthophosphate (R00183, EC 3.1.3.5). Catalysed by 5'-nucleotidase: yunD; 2',3'-cyclic-nucleotide 2'-phosphodiesterase / 3'-nucleotidase / 5'-nucleotidase: BpOF4_05925; 5'-nucleotidase / UDP-sugar diphosphatase: BpOF4_05935, ushA.
4. Adenosine => Inosine. Adenosine + H2O <=> Inosine + Ammonia (R01560, EC 3.5.4.4). Catalysed by purine-nucleoside/S-methyl-5'-thioadenosine phosphorylase / adenosine deaminase: BpOF4_00610.
5. Inosine <=> Hypoxanthine. Inosine + Orthophosphate <=> Hypoxanthine + alpha-D-Ribose 1-phosphate (R01863, EC 2.4.2.1). Catalysed by purine-nucleoside phosphorylase: punA (BpOF4_14760), punA (BpOF4_14770); purine-nucleoside/S-methyl-5'-thioadenosine phosphorylase / adenosine deaminase: BpOF4_00610.
6. Hypoxanthine => Xanthine. Reaction R01768 or R01769. No gene is listed for this step.
7. Xanthine => Urate. Reaction R02103 or R02107. No gene is listed for this step.

Reaction sequence 6 (genes listed for only part of it):
1. GMP => Guanosine. GMP + H2O <=> Guanosine + Orthophosphate (R01227, EC 3.1.3.5). Catalysed by 5'-nucleotidase: yunD; 2',3'-cyclic-nucleotide 2'-phosphodiesterase / 3'-nucleotidase / 5'-nucleotidase: BpOF4_05925; 5'-nucleotidase / UDP-sugar diphosphatase: BpOF4_05935, ushA.
2. Guanosine <=> Guanine. Guanosine + Orthophosphate <=> Guanine + alpha-D-Ribose 1-phosphate (R02147, EC 2.4.2.1). Catalysed by purine-nucleoside phosphorylase: punA; purine-nucleoside/S-methyl-5'-thioadenosine phosphorylase / adenosine deaminase: BpOF4_00610.
3. Guanine => Xanthine. Reaction R01676. No gene is listed for this step.
4. Xanthine => Urate. Reaction R02103 or R02107. No gene is listed for this step.

Further reactions:
* D-Ribose 5-phosphate => 5-Phospho-alpha-D-ribose 1-diphosphate. ATP + D-Ribose 5-phosphate <=> AMP + 5-Phospho-alpha-D-ribose 1-diphosphate (R01049, EC 2.7.6.1). Catalysed by ribose-phosphate pyrophosphokinase: prs (BpOF4_08225).
* 1-(5'-Phosphoribosyl)-5-amino-4-imidazolecarboxamide <=> 5-Amino-4-imidazolecarboxyamide. 1-(5'-Phosphoribosyl)-5-amino-4-imidazolecarboxamide + Diphosphate <=> 5-Amino-4-imidazolecarboxyamide + 5-Phospho-alpha-D-ribose 1-diphosphate (R04378, EC 2.4.2.7). Catalysed by adenine phosphoribosyltransferase: BpOF4_11755.
* Adenine => Hypoxanthine. Adenine + H2O <=> Hypoxanthine + Ammonia (R01244, EC 3.5.4.2). Catalysed by adenine deaminase: yeaR (BpOF4_09715), adeC (BpOF4_09740).
* Hypoxanthine => IMP. IMP + Diphosphate <=> Hypoxanthine + 5-Phospho-alpha-D-ribose 1-diphosphate (R01132, EC 2.4.2.8). Catalysed by hypoxanthine phosphoribosyltransferase: hprT (BpOF4_08320).
* Adenine <=> Deoxyadenosine. Deoxyadenosine + Orthophosphate <=> Adenine + 2-Deoxy-D-ribose 1-phosphate (R02557, EC 2.4.2.1). Catalysed by purine-nucleoside phosphorylase: punA.
* Deoxyadenosine => dAMP. ATP + Deoxyadenosine <=> ADP + dAMP (R02089, EC 2.7.1.76). Catalysed by deoxyadenosine/deoxycytidine kinase: dck (BpOF4_04255).
* dAMP <=> dADP. ATP + dAMP <=> ADP + dADP (R01547, EC 2.7.4.3). Catalysed by adenylate kinase: adk.
* dAMP <=> Deoxyadenosine. dAMP + H2O <=> Deoxyadenosine + Orthophosphate (R02088, EC 3.1.3.5). Catalysed by 5'-nucleotidase: yunD; 2',3'-cyclic-nucleotide 2'-phosphodiesterase / 3'-nucleotidase / 5'-nucleotidase: BpOF4_05925; 5'-nucleotidase / UDP-sugar diphosphatase: BpOF4_05935, ushA.
* Deoxyinosine <=> Hypoxanthine. Deoxyinosine + Orthophosphate <=> Hypoxanthine + 2-Deoxy-D-ribose 1-phosphate (R02748, EC 2.4.2.1). Catalysed by purine-nucleoside phosphorylase: punA.
* AMP <=> Adenine. AMP + Diphosphate <=> Adenine + 5-Phospho-alpha-D-ribose 1-diphosphate (R00190, EC 2.4.2.7). Catalysed by adenine phosphoribosyltransferase: BpOF4_11755.
* Inosine => Hypoxanthine. Inosine + H2O <=> Hypoxanthine + D-Ribose (R01770, EC 3.2.2.1). Catalysed by purine nucleosidase: BpOF4_09550, BpOF4_19070.
* Adenosine => Adenine. Adenosine + H2O <=> Adenine + D-Ribose (R01245, EC 3.2.2.1). Catalysed by purine nucleosidase: BpOF4_09550, BpOF4_19070.
* Adenosine <=> Adenine. Adenosine + Orthophosphate <=> Adenine + alpha-D-Ribose 1-phosphate (R01561, EC 2.4.2.1). Catalysed by purine-nucleoside phosphorylase: punA; purine-nucleoside/S-methyl-5'-thioadenosine phosphorylase / adenosine deaminase: BpOF4_00610.
* Xanthine => Xanthosine 5'-phosphate. Xanthosine 5'-phosphate + Diphosphate <=> Xanthine + 5-Phospho-alpha-D-ribose 1-diphosphate (R02142, EC 2.4.2.22, 2.4.2.8). Catalysed by hypoxanthine phosphoribosyltransferase: hprT; xanthine phosphoribosyltransferase: xpt (BpOF4_14605).
* Xanthosine 5'-phosphate => Xanthosine. Xanthosine 5'-phosphate + H2O <=> Xanthosine + Orthophosphate (R02719, EC 3.1.3.5). Catalysed by 5'-nucleotidase: yunD; 2',3'-cyclic-nucleotide 2'-phosphodiesterase / 3'-nucleotidase / 5'-nucleotidase: BpOF4_05925; 5'-nucleotidase / UDP-sugar diphosphatase: BpOF4_05935, ushA.
* Xanthosine => Xanthine. Xanthosine + H2O <=> Xanthine + D-Ribose (R02143, EC 3.2.2.1). Catalysed by purine nucleosidase: BpOF4_09550, BpOF4_19070.
* Xanthosine <=> Xanthine. Xanthosine + Orthophosphate <=> Xanthine + alpha-D-Ribose 1-phosphate (R02297, EC 2.4.2.1). Catalysed by purine-nucleoside phosphorylase: punA.
* Allantoate => (S)-Ureidoglycine. Allantoate + H2O <=> (S)-Ureidoglycine + Ammonia + CO2 (R02423, EC 3.5.3.9). Catalysed by allantoate deiminase: amaB (BpOF4_09760), BpOF4_10235.
* Urea => HCO3- + Ammonia. Urea + 2 H2O <=> HCO3- + 2 Ammonia (R13420, EC 3.5.1.5). Catalysed by urease subunit alpha: ureC (BpOF4_09380); urease subunit beta: ureB (BpOF4_09385); urease subunit gamma: ureA (BpOF4_09390).
* GMP => IMP. IMP + Ammonia + NADP+ <=> GMP + NADPH + H+ (R01134, EC 1.7.1.7). Catalysed by GMP reductase: guaC (BpOF4_12465).
* Guanosine => Guanine. Guanosine + H2O <=> Guanine + D-Ribose (R01677, EC 3.2.2.1). Catalysed by purine nucleosidase: BpOF4_09550, BpOF4_19070.
* Guanine => GMP. GMP + Diphosphate <=> Guanine + 5-Phospho-alpha-D-ribose 1-diphosphate (R01229, EC 2.4.2.22, 2.4.2.8). Catalysed by hypoxanthine phosphoribosyltransferase: hprT; xanthine phosphoribosyltransferase: xpt.
* dGTP => dGMP. dGTP + H2O <=> dGMP + Diphosphate (R01855, EC 3.6.1.-). Catalysed by XTP/dITP diphosphohydrolase: BpOF4_03060.
* dGMP <=> Deoxyguanosine. dGMP + H2O <=> Deoxyguanosine + Orthophosphate (R01968, EC 3.1.3.5). Catalysed by 5'-nucleotidase: yunD; 2',3'-cyclic-nucleotide 2'-phosphodiesterase / 3'-nucleotidase / 5'-nucleotidase: BpOF4_05925; 5'-nucleotidase / UDP-sugar diphosphatase: BpOF4_05935, ushA.
* Deoxyguanosine <=> dGMP. ATP + Deoxyguanosine <=> ADP + dGMP (R01967, EC 2.7.1.113). Catalysed by deoxyguanosine kinase: dgk (BpOF4_04250).
* dGMP <=> dGDP. ATP + dGMP <=> ADP + dGDP (R02090, EC 2.7.4.8). Catalysed by guanylate kinase: BpOF4_00460.
* N6-Succino-2-amino-2'-deoxyadenylate => dZMP. N6-Succino-2-amino-2'-deoxyadenylate <=> dZMP + Fumarate (R12851, EC 4.3.2.2). Catalysed by adenylosuccinate lyase: purB.
* dZMP => dZDP. dZMP + ATP <=> dZDP + ADP (R12852, EC 2.7.4.8). Catalysed by guanylate kinase: BpOF4_00460.
* dZDP => dZTP. dZDP + ATP <=> dZTP + ADP (R12853, EC 2.7.4.6). Catalysed by nucleoside-diphosphate kinase: ndk.
* Deoxyguanosine <=> Guanine. Deoxyguanosine + Orthophosphate <=> Guanine + 2-Deoxy-D-ribose 1-phosphate (R01969, EC 2.4.2.1). Catalysed by purine-nucleoside phosphorylase: punA.
* dGTP => Deoxyguanosine. dGTP + H2O <=> Deoxyguanosine + Triphosphate (R01856, EC 3.1.5.1). Catalysed by dGTPase: dgtH (BpOF4_17200).
* GTP => Guanosine 3'-diphosphate 5'-triphosphate. ATP + GTP <=> AMP + Guanosine 3'-diphosphate 5'-triphosphate (R00429, EC 2.7.6.5). Catalysed by GTP diphosphokinase / guanosine-3',5'-bis(diphosphate) 3'-diphosphatase: relA_spoT (BpOF4_11760); GTP pyrophosphokinase: BpOF4_01855, BpOF4_09535.
* Guanosine 3'-diphosphate 5'-triphosphate <=> Guanosine 3',5'-bis(diphosphate). Guanosine 3'-diphosphate 5'-triphosphate + H2O <=> Guanosine 3',5'-bis(diphosphate) + Orthophosphate (R03409, EC 3.6.1.11, 3.6.1.40). Catalysed by exopolyphosphatase / guanosine-5'-triphosphate,3'-diphosphate pyrophosphatase: BpOF4_13810.
* Guanosine 3',5'-bis(diphosphate) <=> GDP. Guanosine 3',5'-bis(diphosphate) + H2O <=> GDP + Diphosphate (R00336, EC 3.1.7.2). Catalysed by GTP diphosphokinase / guanosine-3',5'-bis(diphosphate) 3'-diphosphatase: relA_spoT.
* ITP => IDP. ITP + H2O <=> IDP + Orthophosphate (R00719, EC 3.6.1.73). Catalysed by inosine/xanthosine triphosphatase: BpOF4_03905.
* IDP <=> ITP. ATP + IDP <=> ADP + ITP (R00722, EC 2.7.4.6). Catalysed by nucleoside-diphosphate kinase: ndk.
* ITP => IMP. ITP + H2O <=> IMP + Diphosphate (R00720, EC 3.6.1.66). Catalysed by XTP/dITP diphosphohydrolase: BpOF4_03060.
* ADP-ribose => D-Ribose 5-phosphate. ADP-ribose + H2O <=> AMP + D-Ribose 5-phosphate (R01054, EC 3.6.1.13, 3.6.1.-). Catalysed by ADP-ribose diphosphatase: BpOF4_14725.
* alpha-D-Ribose 1-phosphate <=> D-Ribose 5-phosphate (R01057, EC 5.4.2.2, 5.4.2.7). Catalysed by phosphoglucomutase: pgcA (BpOF4_11205); phosphopentomutase: deoB (BpOF4_14755).
* XTP => Xanthosine 5'-phosphate. XTP + H2O <=> Xanthosine 5'-phosphate + Diphosphate (R02720, EC 3.6.1.66). Catalysed by XTP/dITP diphosphohydrolase: BpOF4_03060.
* dIDP <=> dITP. ATP + dIDP <=> ADP + dITP (R03530, EC 2.7.4.6). Catalysed by nucleoside-diphosphate kinase: ndk.
* dITP => 2'-Deoxyinosine 5'-phosphate. dITP + H2O <=> 2'-Deoxyinosine 5'-phosphate + Diphosphate (R03531, EC 3.6.1.66). Catalysed by XTP/dITP diphosphohydrolase: BpOF4_03060.
* 2',3'-Cyclic AMP => 3'-AMP. 2',3'-Cyclic AMP + H2O <=> 3'-AMP (R03537, EC 3.1.4.16). Catalysed by 2',3'-cyclic-nucleotide 2'-phosphodiesterase / 3'-nucleotidase / 5'-nucleotidase: BpOF4_05925; 2',3'-cyclic-nucleotide 2'-phosphodiesterase: BpOF4_19550.
* 3'-AMP => Adenosine. 3'-AMP + H2O <=> Adenosine + Orthophosphate (R01562, EC 3.1.3.6). Catalysed by 2',3'-cyclic-nucleotide 2'-phosphodiesterase / 3'-nucleotidase / 5'-nucleotidase: BpOF4_05925.
* 2',3'-Cyclic GMP => Guanosine 3'-phosphate. 2',3'-Cyclic GMP + H2O <=> Guanosine 3'-phosphate (R05135, EC 3.1.4.16). Catalysed by 2',3'-cyclic-nucleotide 2'-phosphodiesterase / 3'-nucleotidase / 5'-nucleotidase: BpOF4_05925; 2',3'-cyclic-nucleotide 2'-phosphodiesterase: BpOF4_19550.
* Guanosine 3'-phosphate => Guanosine. Guanosine 3'-phosphate + H2O <=> Guanosine + Orthophosphate (R02148, EC 3.1.3.6). Catalysed by 2',3'-cyclic-nucleotide 2'-phosphodiesterase / 3'-nucleotidase / 5'-nucleotidase: BpOF4_05925.
* Sulfate => Adenylyl sulfate. ATP + Sulfate <=> Diphosphate + Adenylyl sulfate (R00529, EC 2.7.7.4). Catalysed by sulfate adenylyltransferase: satA (BpOF4_14380).
* Adenylyl sulfate => 3'-Phosphoadenylyl sulfate. ATP + Adenylyl sulfate <=> ADP + 3'-Phosphoadenylyl sulfate (R00509, EC 2.7.1.25). Catalysed by adenylylsulfate kinase: cysN (BpOF4_14390).

The pathway described above: Purine metabolism - Alkalihalophilus pseudofirmus
KEGG pathway bpf00230
Class: Metabolism > Nucleotide metabolism

Modules complete in this genome:
* De novo purine biosynthesis, PRPP + glutamine => IMP (M00048)
* Adenine ribonucleotide biosynthesis, IMP => ADP,ATP (M00049)
* Guanine ribonucleotide biosynthesis, IMP => GDP,GTP (M00050)
* Deoxyribonucleotide biosynthesis, ADP/GDP/CDP/UDP => dATP/dGTP/dCTP/dUTP (M00053)
* PRPP biosynthesis, ribose-5P => PRPP (M00005)
